A KEGG organism pathway
Organism: Campylobacter porcelli (Prokaryotes > Bacteria > Campylobacterota > Campylobacter)
Genes are placed on KEGG's reference pathway by orthology. The organism may not use every step.

## Reactions
1-Acyl-sn-glycerol 3-phosphate => Phosphatidate. Phosphatidate + CoA <=> 1-Acyl-sn-glycerol 3-phosphate + Acyl-CoA (R02241, EC 2.3.1.51). Catalysed by 1-acyl-sn-glycerol-3-phosphate acyltransferase: plsC (CSUIS_0917).
Acyl phosphate + sn-Glycerol 3-phosphate => 1-Acyl-sn-glycerol 3-phosphate. Acyl phosphate + sn-Glycerol 3-phosphate <=> 1-Acyl-sn-glycerol 3-phosphate + Orthophosphate (R12241, EC 2.3.1.275). Catalysed by acyl phosphate:glycerol-3-phosphate acyltransferase: plsY (CSUIS_1407).
1,2-Diacyl-sn-glycerol => Phosphatidate. ATP + 1,2-Diacyl-sn-glycerol <=> ADP + Phosphatidate (R02240, EC 2.7.1.107). Catalysed by diacylglycerol kinase (ATP): dgkA (CSUIS_1511).
Glycerol <=> D-Glyceraldehyde. Glycerol + NADP+ <=> D-Glyceraldehyde + NADPH + H+ (R01041, EC 1.1.1.2). Catalysed by alcohol dehydrogenase (NADP+): CSUIS_1556.
Acyl-[acyl-carrier protein] => Acyl phosphate. Acyl-[acyl-carrier protein] + Orthophosphate <=> Acyl phosphate + Acyl-carrier protein (R12240, EC 2.3.1.274). Catalysed by phosphate acyltransferase: plsX (CSUIS_1409).

Name of this pathway: Glycerolipid metabolism - Campylobacter porcelli
KEGG pathway camy00561
Class: Metabolism > Lipid metabolism
